MapMan bin: Lipid metabolism > glycerolipid biosynthesis > phosphatidylethanolamine > mitochondrial phosphatidylserine decarboxylation pathway > membrane juxtaposition-dependent route > MICOS complex > component DGS1
Species: Selaginella moellendorffii
Database: MapMan bin assignment (PLAZA 5.0)
Identifier: 5.2.4.3.2.1.3
Parent bin: Lipid metabolism > glycerolipid biosynthesis > phosphatidylethanolamine > mitochondrial phosphatidylserine decarboxylation pathway > membrane juxtaposition-dependent route > MICOS complex

Genes assigned to this bin (1):
- SMO147G0386
